Ubiquinone and other terpenoid-quinone biosynthesis in unclassified Prevotellaceae (metagenomic species pangenome msp_1828)
Subsystem of Gut microbiome atlas model msp_1828, a genome-scale metabolic model of unclassified Prevotellaceae (metagenomic species pangenome msp_1828). It holds 12 reactions.
The model file names no subsystems; reactions are grouped by the subsystem or pathway that their identifiers have in BiGG, VMH, KEGG or MetaCyc, so a group may be only a fragment of its pathway.

- 2-Oxoglutarate + L-Tyrosine <=> L-Glutamate + p-hydroxyphenylpyruvate in the cytosol. L-Tyrosine:2-oxoglutarate aminotransferase (EC 2.6.1.1, 2.6.1.1, 2.6.1.9, 2.6.1.5, 2.6.1.57, 2.6.1.9), no gene assigned.
- O2 + p-hydroxyphenylpyruvate => CO2 + Homogentisate in the cytosol. 4-Hydroxyphenylpyruvate:oxygen oxidoreductase (EC 1.13.11.27), no gene assigned.
- Chorismate => Pyruvate + 4-Hydroxybenzoate in the cytosol. chorismate pyruvate-lyase (4-hydroxybenzoate-forming) (EC 4.1.3.40), no gene assigned.
- ATP + CoA + H+ + 4-Coumarate => PPi + AMP + 4-Coumaroyl-CoA in the cytosol. 4-Coumarate:CoA ligase (AMP-forming) (EC 6.2.1.12), no gene assigned.
- Chorismate <=> Isochorismate in the cytosol. Chorismate hydroxymutase (EC 5.4.4.2, 5.4.99.6), no gene assigned.
- 2-Oxoglutarate + H+ + Isochorismate => CO2 + 2-Succinyl-5-enolpyruvyl-6-hydroxy-3-cyclohexene-1-carboxylate in the cytosol. 2-succinyl-5-enolpyruvyl-6-hydroxy-3-cyclohexene-1-carboxylate (EC 2.2.1.9), no gene assigned.
- ATP + CoA + H+ + Succinylbenzoate => PPi + AMP + Succinylbenzoyl-CoA in the cytosol. O-Succinylbenzoate:CoA ligase (AMP-forming) (EC 6.2.1.26), no gene assigned.
- H+ + Succinylbenzoyl-CoA => H2O + 1,4-Dihydroxy-2-naphthoyl-CoA in the cytosol. rxn05024 (EC 4.1.3.36), no gene assigned.
- S-Adenosyl-L-methionine + 2-Octaprenyl-6-methoxy-1,4-benzoquinone => S-Adenosyl-homocysteine + H+ + 2-Octaprenyl-3-methyl-6-methoxy-1,4-benzoquinone in the cytosol. rxn03397 (EC 2.1.1.-), no gene assigned.
- 1-4-Dihydroxy-2-naphthoate + Phytyl diphosphate => CO2 + PPi + H+ + Demethylphylloquinone in the cytosol. rxn04673 (EC 2.5.1.-), no gene assigned.
- S-Adenosyl-L-methionine + Demethylphylloquinone => S-Adenosyl-homocysteine + H+ + Vitamin K1 in the cytosol. rxn04674 (EC 2.1.1.-), no gene assigned.
- S-Adenosyl-L-methionine + H+ + 2dmmq7 => S-Adenosyl-homocysteine + mql7 in the cytosol. s-adenosylmethione:2-demethylmenaquinol methyltransferase (EC 2.1.1.-), no gene assigned.